Organism: Homo sapiens

Predicted complexes listed under this subunit:
ABCA8, CST2, [this subunit] [hu.MAP3]
CST4, CST1, CST2, [this subunit] [hu.MAP]
KIR2DS2, KIR2DS5, KIR2DS1, [this subunit] [hu.MAP2]
CST2, AMY1C, CA6, C10orf53, ZNF491, [this subunit] [hu.MAP3]
ABCA8, CST4, CST1, CRH, CST2, AMY1C, CA6, CST5, PLEKHG6, AKNAD1, C10orf53, ZNF491, [this subunit], RNF141, CRYGN, BPIFA2, B3GNT5, CRNN [hu.MAP3]
ABCA8, CST4, CST1, CRH, HBQ1, CST2, AMY1C, CA6, CST5, RCAN2, PLEKHG6, AKNAD1, HID1, C10orf53, ZNF491, [this subunit], RNF141, CRYGN, BPIFA2 [hu.MAP3]

Subunit: MUC7